# Protein biosynthesis > organelle machinery > mitochondrial ribosome > large ribosomal subunit proteome > component mtRPL7/L12

Organism: Zostera marina
Source: MapMan bin assignment (PLAZA 5.0)

Genes assigned to this bin (4):
- Zosma02g17160
- Zosma03g01740
- Zosma03g13960
- Zosma04g00210

Identifier: 17.7.1.1.8
Parent bin: Protein biosynthesis > organelle machinery > mitochondrial ribosome > large ribosomal subunit proteome
